Selenocompound metabolism in unclassified Clostridiales Family XIII. Incertae Sedis (metagenomic species pangenome msp_0851)
Subsystem of Gut microbiome atlas model msp_0851, a genome-scale metabolic model of unclassified Clostridiales Family XIII. Incertae Sedis (metagenomic species pangenome msp_0851). It holds 4 reactions.
The model file names no subsystems; reactions are grouped by the subsystem or pathway that their identifiers have in BiGG, VMH, KEGG or MetaCyc, so a group may be only a fragment of its pathway.

reaction | equation | compartment | EC | gene rule | PMID
Selenomethionine methanethiol-lyase (deaminating) | H2O + Selenomethionine ⇌ NH3 + 2-Oxobutyrate + Methaneselenol | cytosol | 4.4.1.11 | - | -
Selenocystathionine L-homocysteine-lyase (deaminating) | H2O + Selenocystathionine → NH3 + Pyruvate + Selenohomocysteine | cytosol | 4.4.1.8 | - | -
Hydrogen selenide:NADP+ oxidoreductase | 3 NADPH + 3 H+ + Selenite → 3 H2O + 3 NADP + Selenide | cytosol | 1.8.1.- | - | -
ATP:selenide, water phosphotransferase | H2O + ATP + Selenide ⇌ Phosphate + AMP + 2 H+ + Selenophosphate | cytosol | 2.7.9.3 | - | -